Organism: Iodobacter fluviatilis. Proteins placed by automatic annotation (unreviewed entries).

Member: phosphatidylglycerol--prolipoprotein diacylglyceryl transferase (EC 2.5.1.145). Genes: lgt (C1H71_13275, A0A7G3GAV0)
  L-cysteinyl-[prolipoprotein] + a 1,2-diacyl-sn-glycero-3-phospho-(1'-sn-glycerol) = an S-1,2-diacyl-sn-glyceryl-L-cysteinyl-[prolipoprotein] + sn-glycerol 1-phosphate + H(+) [RHEA:56712]

Pathway: lipoprotein biosynthesis (diacylglyceryl transfer) (protein modification) in Iodobacter fluviatilis.
